Regulon: LOC106299344 targets
Species: Brassica oleracea
Database: PlantRegMap

Genes with the motif in their promoter (546):
LOC106326580, LOC106332791, LOC106326886, LOC106322112, LOC106324334, LOC106336759, LOC106310507, trnH, LOC106302108, LOC106315070, LOC106316877, LOC106299313, LOC106328775, LOC106309401, LOC106312463, LOC106312989, LOC106295206, LOC106331633, LOC106338091, TRNAI-UAU, LOC106325514, LOC106325662, LOC106342560, LOC106332305, LOC106296266,
LOC106327147, LOC106340305, LOC106308329, LOC106342040, LOC106302446, LOC106325504, LOC106315831, LOC106299193, LOC106311588, LOC106318956, LOC106339566, LOC106300252, LOC106308981, LOC106295198, LOC106303890, LOC106307176, LOC106303602, LOC106322010, LOC106302165, LOC106320172, LOC106294638, LOC106332621, LOC106318237, LOC106333114, LOC106299911,
LOC106306925, LOC106336781, LOC106316958, LOC106318916, LOC106329332, LOC106320104, LOC106331104, LOC106327160, LOC106330923, LOC106339466, LOC106299707, LOC106339711, LOC106294247, LOC106303158, LOC106333530, LOC106299099, LOC106305787, LOC106314631, LOC106307656, LOC106295798, LOC106324487, LOC106324547, LOC106304794, LOC106298906, LOC106295376,
LOC106296554, LOC106324249, LOC106327234, LOC106333012, LOC106300610, LOC106321917, LOC106306155, LOC106328344, LOC106306334, LOC106324914, LOC106340638, LOC106335845, LOC106303904, LOC106327394, LOC106318831, LOC106307818, LOC106301238, LOC106308977, LOC106340569, LOC106339748, LOC106335550, LOC106335930, LOC106308938, LOC106339273, LOC106337566,
LOC106306527, LOC106334968, LOC106336408, LOC106339027, LOC106344957, LOC106296990, LOC106331265, LOC106316763, LOC106335622, LOC106323226, LOC106310422, LOC106308598, LOC106302830, LOC106314606, LOC106316073, LOC106329903, LOC106334158, LOC106298379, LOC106328586, LOC106325511, LOC106308794, LOC106327826, LOC106314814, LOC106326054, LOC106327454,
LOC106325248, LOC106292819, LOC106323418, LOC106337828, LOC106306666, LOC106310557, LOC106333845, LOC106335981, LOC106344160, LOC106313098, LOC106334591, LOC106341322, LOC106335552, LOC106316519, LOC106341065, LOC106339893, LOC106322856, LOC106331424, LOC106298156, LOC106338946, LOC106314149, LOC106315389, LOC106326488, LOC106336856, LOC106302306,
LOC106304973, LOC106314171, LOC106300759, LOC106325031, LOC106305815, LOC106328067, LOC106342531, LOC106295303, TRNAS-UGA, LOC106314307, LOC106294304, LOC106299838, LOC106331603, LOC106296264, LOC106333859, LOC106319695, LOC106326237, LOC106314178, LOC106294175, LOC106328546, LOC106312534, LOC106333974, LOC106324149, LOC106325002, LOC106308330,
LOC106296776, LOC106300325, LOC106320209, LOC106322850, LOC106313882, LOC106303151, TRNAW-CCA, LOC106309018, LOC106335361, LOC106308862, LOC106329061, LOC106294546, LOC106313542, LOC106317038, LOC106318753, LOC106318420, LOC106342777, LOC106343563, LOC106296921, LOC106305158, LOC106297767, LOC106300423, orf108b, LOC106299040, LOC106319835,
LOC106329595, LOC106302456, LOC106315473, LOC106322828, LOC106306744, LOC106299691, LOC106299683, LOC106319141, LOC106296206, LOC106330436, LOC106308152, LOC106331407, LOC106327078, LOC106298224, LOC106303884, LOC106300014, LOC106337889, LOC106305860, LOC106344660, LOC106317863, LOC106336348, LOC106332195, LOC106335791, LOC106300816, LOC106331245,
LOC106336630, LOC106322564, LOC106304105, LOC106305349, LOC106298037, LOC106329027, LOC106303974, LOC106332682, LOC106332420, LOC106321579, LOC106335335, LOC106326496, LOC106306404, LOC106332161, LOC106304537, LOC106310469, LOC106292447, LOC106298106, LOC106332163, LOC106318605, LOC106301973, LOC106306632, LOC106333814, LOC106296859, LOC106308865,
LOC106319724, LOC106314872, LOC106294521, LOC106301316, LOC106329664, LOC106340847, LOC106295222, LOC106339272, LOC106331039, LOC106306291, LOC106299022, LOC106299122, LOC106340141, LOC106341106, LOC106337744, LOC106318097, LOC106304603, LOC106326726, LOC106328705, LOC106336094, LOC106340708, LOC106293046, LOC106300750, LOC106325276, LOC106313854,
LOC106296474, LOC106298493, LOC106328034, LOC106311794, LOC106296460, LOC106306724, LOC106307760, LOC106337103, LOC106319397, LOC106333469, LOC106310160, LOC106334715, LOC106295812, LOC106298510, LOC106297409, LOC106315418, LOC106324766, LOC106335256, LOC106329962, LOC106307494, LOC106336057, LOC106337151, LOC106340261, LOC106321053, LOC106300408,
LOC106321448, LOC106305786, LOC106319725, LOC106339996, LOC106329183, LOC106323949, LOC106342274, LOC106299830, LOC106311864, LOC106331698, LOC106302350, LOC106344598, LOC106327010, LOC106297646, LOC106322832, LOC106302258, TRNAV-UAC, LOC106309486, LOC106302622, LOC106335411, LOC106319456, LOC106295483, LOC106295075, LOC106317254, TRNAF-GAA,
LOC106297365, LOC106313247, LOC106331712, LOC106308749, LOC106322625, LOC106334548, LOC106300995, LOC106298136, LOC106297850, LOC106297877, LOC106342037, LOC106326312, LOC106310968, LOC106299751, LOC106330198, LOC106324884, LOC106318700, LOC106332257, LOC106294108, LOC106310167, LOC106337436, LOC106296533, LOC106333454, LOC106327134, LOC106316938,
LOC106303802, LOC106298866, LOC106331318, LOC106325886, LOC106317655, LOC106334242, LOC106301489, LOC106317845, LOC106339801, LOC106333692, LOC106342594, LOC106301392, LOC106344084, LOC106331317, LOC106305643, LOC106292347, LOC106303721, LOC106305659, LOC106339595, LOC106325820, LOC106326798, LOC106294884, LOC106310782, LOC106313186, LOC106304946,
LOC106339928, LOC106342349, LOC106345022, LOC106293735, LOC106312242, LOC106327645, LOC106292648, LOC106323148, LOC106306760, LOC106299356, LOC106298929, LOC106340572, LOC106296010, LOC106313529, LOC106301229, LOC106299310, LOC106297766, LOC106334987, LOC106310943, LOC106302942, LOC106328058, LOC106311389, LOC106337905, LOC106318704, LOC106313993,
LOC106324164, LOC106310560, LOC106307370, LOC106330863, LOC106342373, LOC106293815, LOC106309259, LOC106293772, LOC106311580, LOC106338289, LOC106308957, LOC106318109, LOC106294650, LOC106335349, LOC106325975, LOC106335543, LOC106341105, LOC106326673, LOC106330089, LOC106331052, LOC106295024, LOC106302447, LOC106304111, LOC106310856, LOC106306464,
LOC106328660, LOC106335059, LOC106302449, LOC106341082, LOC106312738, LOC106343791, LOC106315499, LOC106338757, LOC106339305, LOC106301074, LOC106318162, LOC106338945, LOC106325112, LOC106300603, LOC106293675, LOC106333986, LOC106323512, LOC106333200, LOC106330069, LOC106303071, LOC106297610, LOC106328263, LOC106336607, LOC106326978, LOC106306024,
LOC106314148, LOC106325586, LOC106344734, LOC106337471, LOC106292385, LOC106331735, orf115d, LOC106299787, TRNAR-UCG, LOC106324727, LOC106300899, LOC106341270, LOC106325353, LOC106331948, LOC106292631, LOC106295441, LOC106302314, LOC106323105, orf113b, LOC106332756, LOC106312455, LOC106331107, LOC106316901, LOC106329076, LOC106344891,
LOC106340583, LOC106294911, LOC106292696, LOC106321084, LOC106312996, LOC106315943, LOC106337883, LOC106320190, LOC106342595, LOC106326585, LOC106317929, LOC106295683, LOC106331198, LOC106306576, LOC106298269, LOC106311363, LOC106312504, LOC106309798, LOC106312087, LOC106300377, LOC106344393, LOC106325299, LOC106339031, LOC106325500, LOC106323416,
LOC106309109, LOC106343772, LOC106295521, LOC106334155, LOC106303005, LOC106337857, LOC106333451, LOC106300755, LOC106311868, LOC106305599, LOC106330520, LOC106296769, LOC106332952, LOC106329018, LOC106316346, LOC106330435, LOC106308544, LOC106304146, LOC106300763, LOC106311089, LOC106303211, LOC106332354, TRNAG-UCC, LOC106344365, LOC106327869,
LOC106337639, LOC106313494, LOC106336581, LOC106295190, LOC106302687, TRNAM-CAU, LOC106305640, LOC106328161, LOC106334898, LOC106345070, LOC106316284, LOC106334627, LOC106300426, LOC106306184, LOC106300376, LOC106300004, LOC106297172, LOC106335840, LOC106322908, LOC106321363, LOC106321505
